UDP-N-acetyl-alpha-D-glucosamine biosynthesis in Methylobacterium phyllostachyos

Class: Nucleotide-sugar biosynthesis. Proteins placed by automatic annotation (unreviewed entries).

Sub-pathway: UDP-N-acetyl-alpha-D-glucosamine from N-acetyl-alpha-D-glucosamine 1-phosphate
Step 1 of 1: UDP-N-acetylglucosamine diphosphorylase (EC 2.7.7.23); glucosamine-1-phosphate N-acetyltransferase (EC 2.3.1.157). Genes: glmU (SAMN05216360_11931, A0A1H0IIG6)
  N-acetyl-alpha-D-glucosamine 1-phosphate + UTP + H(+) = UDP-N-acetyl-alpha-D-glucosamine + diphosphate [RHEA:13509]
  alpha-D-glucosamine 1-phosphate + acetyl-CoA = N-acetyl-alpha-D-glucosamine 1-phosphate + CoA + H(+) [RHEA:13725]
